Organism: Longitalea SCSIO 12813, genome GCF_030845195.1 (Bacteroidota); 6 of 27 orthologous groups of one pathway present.

- GspD, Type II/type III secretion systems/type IV pilus secretin GspD/PulD/PilQ/YscC/InvG/EscC/HrcC,GspD/ SctC family (COG1450): RA156_RS09130 (WP_306639609.1, 679 aa)
- GspE, Type II secretion system/type IV pilus assembly ATPase GspE/PulE/PilB (COG2804): RA156_RS09135 (WP_306639611.1, 474 aa)
- GspF, Type II secretion system/type IV pilus membrane platform protein GspF/PulF/PilC (COG1459): RA156_RS09085 (WP_306639591.1, 375 aa)
- PulJ, Type II secretion system protein PulJ/XcpW (COG4795): RA156_RS09090 (WP_306639593.1, 148 aa)
- PilF, Type IV pilus assembly pilotin PilF, contains TPR repeats (COG3063): RA156_RS09450 (WP_306639710.1, 202 aa), RA156_RS14465 (WP_306641107.1, 513 aa), RA156_RS15710 (WP_306641446.1, 563 aa)
- PilJ, PilJ domain of type IV pilus chemoreceptor PilJ (COG6004): RA156_RS01965 (WP_306642352.1, 283 aa), RA156_RS03895 (WP_306642958.1, 698 aa)
Not found in this genome: EpsS (COG6003), FimT (COG4970), GspC (COG3031), GspL (COG4972), GspM (COG3166), GspN (COG6001), GspO (COG1989), GspO (COG2165), GspS (COG6002), ComE (COG4796), PilO (COG3167), FimV (COG3170), PilA (COG4969), PilE (COG4968), PilT (COG2805), PilV (COG4967), PilW (COG4966), PilX (COG4726), PilY1 (COG3419), PilX2 (COG6006), PilY2 (COG6005)

Pathway or system: Type II secretion/Type IV pili.
